A KEGG organism pathway
Organism: Shewanella violacea (Prokaryotes > Bacteria > other Gammaproteobacteria > Shewanella)
Projected from a reference pathway through KEGG orthologs, so not all of it need apply to this organism.

[Reaction sequence 1]
1. Acetyl-CoA <=> Acetyl phosphate. Acetyl-CoA + Orthophosphate <=> CoA + Acetyl phosphate (R00230, EC 2.3.1.8). Catalysed by phosphate acetyltransferase: pta (SVI_1620).
2. Acetyl phosphate <=> Acetate. ATP + Acetate <=> ADP + Acetyl phosphate (R00315, EC 2.7.2.1). Catalysed by acetate kinase: ackA (SVI_1621).

[Further reactions]
* L-Glutamate => 2-Oxoglutarate. L-Glutamate + NAD+ + H2O <=> 2-Oxoglutarate + Ammonia + NADH + H+ (R00243, EC 1.4.1.2). Catalysed by glutamate dehydrogenase: gdh (SVI_1857).
* Taurine => 5-L-Glutamyl-taurine. (5-L-Glutamyl)-peptide + Taurine <=> Peptide + 5-L-Glutamyl-taurine (R01687, EC 2.3.2.2). Catalysed by gamma-glutamyltranspeptidase / glutathione hydrolase: ggt (SVI_2621).
* L-Alanine <=> Pyruvate. L-Alanine + NAD+ + H2O <=> Pyruvate + Ammonia + NADH + H+ (R00396, EC 1.4.1.1). Catalysed by alanine dehydrogenase: ald (SVI_2298).

The pathway described above: Taurine and hypotaurine metabolism - Shewanella violacea
KEGG pathway svo00430
Class: Metabolism > Metabolism of other amino acids

[Modules complete in this genome]
* Phosphate acetyltransferase-acetate kinase pathway, acetyl-CoA => acetate (M00579)
